# Lipoic acid metabolism - Pseudoalteromonas luteoviolacea
KEGG pathway plz00785
Organism: Pseudoalteromonas luteoviolacea (Prokaryotes > Bacteria > other Gammaproteobacteria > Pseudoalteromonas)
Derived from the reference map by orthology, which does not show that the pathway is active here.
Class: Metabolism > Metabolism of cofactors and vitamins

Pyruvate oxidation, pyruvate => acetyl-CoA (module M00307, complete in this genome):
1. Pyruvate + Thiamin diphosphate => 2-(alpha-Hydroxyethyl)thiamine diphosphate. Pyruvate + Thiamin diphosphate <=> 2-(alpha-Hydroxyethyl)thiamine diphosphate + CO2 (R00014, EC 1.2.4.1). Catalysed by pyruvate dehydrogenase E1 component: aceE (S4054249_02420).
2. 2-(alpha-Hydroxyethyl)thiamine diphosphate + Enzyme N6-(lipoyl)lysine <=> [Dihydrolipoyllysine-residue acetyltransferase] S-acetyldihydrolipoyllysine + Thiamin diphosphate (R03270, EC 1.2.4.1). Catalysed by pyruvate dehydrogenase E1 component: aceE.
3. [Dihydrolipoyllysine-residue acetyltransferase] S-acetyldihydrolipoyllysine => Acetyl-CoA + Enzyme N6-(dihydrolipoyl)lysine. Acetyl-CoA + Enzyme N6-(dihydrolipoyl)lysine <=> CoA + [Dihydrolipoyllysine-residue acetyltransferase] S-acetyldihydrolipoyllysine (R02569, EC 2.3.1.12). Catalysed by pyruvate dehydrogenase E2 component (dihydrolipoyllysine-residue acetyltransferase): aceF (S4054249_02425).
Alternative to steps 1-3: Pyruvate => Acetyl-CoA. Pyruvate + CoA + NAD+ <=> Acetyl-CoA + CO2 + NADH + H+ (R00209, EC 1.2.1.104). Catalysed by pyruvate dehydrogenase E1 component: aceE; dihydrolipoyl dehydrogenase: S4054249_02430, S4054249_23505; pyruvate dehydrogenase E2 component (dihydrolipoyllysine-residue acetyltransferase): aceF.
4. Enzyme N6-(dihydrolipoyl)lysine <=> Enzyme N6-(lipoyl)lysine. Enzyme N6-(dihydrolipoyl)lysine + NAD+ <=> Enzyme N6-(lipoyl)lysine + NADH + H+ (R07618, EC 1.8.1.4). Catalysed by dihydrolipoyl dehydrogenase: S4054249_02430, S4054249_23505.

Lipoic acid biosynthesis, plants and bacteria, octanoyl-ACP => dihydrolipoyl-E2/H (module M00881, complete in this genome):
1. Octanoyl-[acp] => [Lipoyl-carrier protein E2]-N6-octanoyl-L-lysine. Octanoyl-[acp] + Lipoyl-carrier protein E2 <=> [Lipoyl-carrier protein E2]-N6-octanoyl-L-lysine + Acyl-carrier protein (R12427, EC 2.3.1.181). Catalysed by lipoyl(octanoyl) transferase: S4054249_05610.
2. [Lipoyl-carrier protein E2]-N6-octanoyl-L-lysine => Enzyme N6-(dihydrolipoyl)lysine. [Lipoyl-carrier protein E2]-N6-octanoyl-L-lysine + [Fe-S] cluster scaffold protein carrying a [4Fe-4S]2+ cluster + 2 S-Adenosyl-L-methionine + 2 Reduced [2Fe-2S] ferredoxin + 8 H+ <=> Enzyme N6-(dihydrolipoyl)lysine + [Fe-S] cluster scaffold protein + 2 Hydrogen sulfide + 4 Fe2+ + 2 L-Methionine + 2 5'-Deoxyadenosine + 2 Oxidized [2Fe-2S] ferredoxin (R12423, EC 2.8.1.8). Catalysed by lipoyl synthase: S4054249_05605.
3. From the substrate of step 1: Octanoyl-[acp] => [Glycine cleavage system H]-N6-octanoyl-L-lysine. Octanoyl-[acp] + Glycine cleavage system H <=> [Glycine cleavage system H]-N6-octanoyl-L-lysine + Acyl-carrier protein (R12428, EC 2.3.1.181). Catalysed by lipoyl(octanoyl) transferase: S4054249_05610.
4. [Glycine cleavage system H]-N6-octanoyl-L-lysine => Dihydrolipoylprotein. [Glycine cleavage system H]-N6-octanoyl-L-lysine + [Fe-S] cluster scaffold protein carrying a [4Fe-4S]2+ cluster + 2 S-Adenosyl-L-methionine + 2 Reduced [2Fe-2S] ferredoxin + 8 H+ <=> Dihydrolipoylprotein + [Fe-S] cluster scaffold protein + 2 Hydrogen sulfide + 4 Fe2+ + 2 L-Methionine + 2 5'-Deoxyadenosine + 2 Oxidized [2Fe-2S] ferredoxin (R12424, EC 2.8.1.8). Catalysed by lipoyl synthase: S4054249_05605.

Glycine cleavage system (module M00621, complete in this genome):
1. Glycine + Lipoylprotein <=> [Protein]-S8-aminomethyldihydrolipoyllysine + CO2 (R03425, EC 1.4.4.2). Catalysed by glycine cleavage system P protein (glycine dehydrogenase): S4054249_02585.
2. [Protein]-S8-aminomethyldihydrolipoyllysine + Tetrahydrofolate <=> Dihydrolipoylprotein + 5,10-Methylenetetrahydrofolate + Ammonia (R04125, EC 2.1.2.10). Catalysed by glycine cleavage system T protein (aminomethyltransferase): gcvT (S4054249_02575).
3. Dihydrolipoylprotein <=> Lipoylprotein. Dihydrolipoylprotein + NAD+ <=> Lipoylprotein + NADH + H+ (R03815, EC 1.8.1.4). Catalysed by dihydrolipoyl dehydrogenase: S4054249_02430, S4054249_23505.
4. From the substrate of step 2: Glycine + Tetrahydrofolate => Ammonia + 5,10-Methylenetetrahydrofolate. Glycine + Tetrahydrofolate + NAD+ <=> 5,10-Methylenetetrahydrofolate + Ammonia + CO2 + NADH + H+ (R01221, EC 1.4.1.27). Catalysed by glycine cleavage system P protein (glycine dehydrogenase): S4054249_02585; dihydrolipoyl dehydrogenase: S4054249_02430, S4054249_23505; glycine cleavage system T protein (aminomethyltransferase): gcvT; glycine cleavage system H protein: S4054249_02580.

Further reactions:
Dihydrolipoylprotein => Enzyme N6-(dihydrolipoyl)lysine. Dihydrolipoylprotein + Lipoyl-carrier protein E2 <=> Glycine cleavage system H + Enzyme N6-(dihydrolipoyl)lysine (R12432, EC 2.3.1.204). Catalysed by lipoyl-[GcvH]:protein N-lipoyltransferase: S4054249_03005.
Links Enzyme N6-(dihydrolipoyl)lysine + 2-Methylpropanoyl-CoA and [Dihydrolipoyllysine-residue (2-methylpropanoyl)transferase] S-(2-methylpropanoyl)dihydrolipoyllysine. 2-Methylpropanoyl-CoA + Enzyme N6-(dihydrolipoyl)lysine <=> CoA + [Dihydrolipoyllysine-residue (2-methylpropanoyl)transferase] S-(2-methylpropanoyl)dihydrolipoyllysine (R02662, EC 2.3.1.168). Catalysed by 2-oxoisovalerate dehydrogenase E2 component (dihydrolipoyl transacylase): S4054249_11770.
Links Enzyme N6-(dihydrolipoyl)lysine + (S)-2-Methylbutanoyl-CoA and [Dihydrolipoyllysine-residue (2-methylpropanoyl)transferase] S-(2-methylbutanoyl)dihydrolipoyllysine. (S)-2-Methylbutanoyl-CoA + Enzyme N6-(dihydrolipoyl)lysine <=> CoA + [Dihydrolipoyllysine-residue (2-methylpropanoyl)transferase] S-(2-methylbutanoyl)dihydrolipoyllysine (R03174, EC 2.3.1.168). Catalysed by 2-oxoisovalerate dehydrogenase E2 component (dihydrolipoyl transacylase): S4054249_11770.
Links Enzyme N6-(dihydrolipoyl)lysine + 3-Methylbutanoyl-CoA and [Dihydrolipoyllysine-residue (2-methylpropanoyl)transferase] S-(3-methylbutanoyl)dihydrolipoyllysine. 3-Methylbutanoyl-CoA + Enzyme N6-(dihydrolipoyl)lysine <=> CoA + [Dihydrolipoyllysine-residue (2-methylpropanoyl)transferase] S-(3-methylbutanoyl)dihydrolipoyllysine (R04097, EC 2.3.1.168). Catalysed by 2-oxoisovalerate dehydrogenase E2 component (dihydrolipoyl transacylase): S4054249_11770.
2-Oxoglutarate + Thiamin diphosphate => 3-Carboxy-1-hydroxypropyl-ThPP. 2-Oxoglutarate + Thiamin diphosphate <=> 3-Carboxy-1-hydroxypropyl-ThPP + CO2 (R00621, EC 1.2.4.2). Catalysed by 2-oxoglutarate dehydrogenase E1 component: S4054249_12080.
3-Carboxy-1-hydroxypropyl-ThPP + Enzyme N6-(lipoyl)lysine <=> [Dihydrolipoyllysine-residue succinyltransferase] S-succinyldihydrolipoyllysine + Thiamin diphosphate (R03316, EC 1.2.4.2). Catalysed by 2-oxoglutarate dehydrogenase E1 component: S4054249_12080.
Links Thiamin diphosphate + 3-Methyl-2-oxobutanoic acid and 2-Methyl-1-hydroxypropyl-ThPP. 3-Methyl-2-oxobutanoic acid + Thiamin diphosphate <=> 2-Methyl-1-hydroxypropyl-ThPP + CO2 (R07599, EC 1.2.4.4). Catalysed by 2-oxoisovalerate dehydrogenase E1 component subunit alpha: S4054249_11780; 2-oxoisovalerate dehydrogenase E1 component subunit beta: S4054249_11775.
Links 2-Methyl-1-hydroxypropyl-ThPP + Enzyme N6-(lipoyl)lysine and Thiamin diphosphate + [Dihydrolipoyllysine-residue (2-methylpropanoyl)transferase] S-(2-methylpropanoyl)dihydrolipoyllysine. 2-Methyl-1-hydroxypropyl-ThPP + Enzyme N6-(lipoyl)lysine <=> [Dihydrolipoyllysine-residue (2-methylpropanoyl)transferase] S-(2-methylpropanoyl)dihydrolipoyllysine + Thiamin diphosphate (R07600, EC 1.2.4.4). Catalysed by 2-oxoisovalerate dehydrogenase E1 component subunit alpha: S4054249_11780; 2-oxoisovalerate dehydrogenase E1 component subunit beta: S4054249_11775.
Links Thiamin diphosphate + 4-Methyl-2-oxopentanoate and 3-Methyl-1-hydroxybutyl-ThPP. 4-Methyl-2-oxopentanoate + Thiamin diphosphate <=> 3-Methyl-1-hydroxybutyl-ThPP + CO2 (R07601, EC 1.2.4.4). Catalysed by 2-oxoisovalerate dehydrogenase E1 component subunit alpha: S4054249_11780; 2-oxoisovalerate dehydrogenase E1 component subunit beta: S4054249_11775.
Links 3-Methyl-1-hydroxybutyl-ThPP + Enzyme N6-(lipoyl)lysine and Thiamin diphosphate + [Dihydrolipoyllysine-residue (2-methylpropanoyl)transferase] S-(3-methylbutanoyl)dihydrolipoyllysine. 3-Methyl-1-hydroxybutyl-ThPP + Enzyme N6-(lipoyl)lysine <=> [Dihydrolipoyllysine-residue (2-methylpropanoyl)transferase] S-(3-methylbutanoyl)dihydrolipoyllysine + Thiamin diphosphate (R07602, EC 1.2.4.4). Catalysed by 2-oxoisovalerate dehydrogenase E1 component subunit alpha: S4054249_11780; 2-oxoisovalerate dehydrogenase E1 component subunit beta: S4054249_11775.
Links Thiamin diphosphate + (S)-3-Methyl-2-oxopentanoic acid and 2-Methyl-1-hydroxybutyl-ThPP. (S)-3-Methyl-2-oxopentanoic acid + Thiamin diphosphate <=> 2-Methyl-1-hydroxybutyl-ThPP + CO2 (R07603, EC 1.2.4.4). Catalysed by 2-oxoisovalerate dehydrogenase E1 component subunit alpha: S4054249_11780; 2-oxoisovalerate dehydrogenase E1 component subunit beta: S4054249_11775.
Links 2-Methyl-1-hydroxybutyl-ThPP + Enzyme N6-(lipoyl)lysine and Thiamin diphosphate + [Dihydrolipoyllysine-residue (2-methylpropanoyl)transferase] S-(2-methylbutanoyl)dihydrolipoyllysine. 2-Methyl-1-hydroxybutyl-ThPP + Enzyme N6-(lipoyl)lysine <=> [Dihydrolipoyllysine-residue (2-methylpropanoyl)transferase] S-(2-methylbutanoyl)dihydrolipoyllysine + Thiamin diphosphate (R07604, EC 1.2.4.4). Catalysed by 2-oxoisovalerate dehydrogenase E1 component subunit alpha: S4054249_11780; 2-oxoisovalerate dehydrogenase E1 component subunit beta: S4054249_11775.
[Dihydrolipoyllysine-residue succinyltransferase] S-glutaryldihydrolipoyllysine => Enzyme N6-(dihydrolipoyl)lysine + Glutaryl-CoA. Glutaryl-CoA + Enzyme N6-(dihydrolipoyl)lysine <=> CoA + [Dihydrolipoyllysine-residue succinyltransferase] S-glutaryldihydrolipoyllysine (R02571, EC 2.3.1.61). Catalysed by 2-oxoglutarate dehydrogenase E2 component (dihydrolipoamide succinyltransferase): S4054249_12075.
[Dihydrolipoyllysine-residue succinyltransferase] S-succinyldihydrolipoyllysine => Succinyl-CoA + Enzyme N6-(dihydrolipoyl)lysine. Succinyl-CoA + Enzyme N6-(dihydrolipoyl)lysine <=> CoA + [Dihydrolipoyllysine-residue succinyltransferase] S-succinyldihydrolipoyllysine (R02570, EC 2.3.1.61). Catalysed by 2-oxoglutarate dehydrogenase E2 component (dihydrolipoamide succinyltransferase): S4054249_12075.

Modules complete in this genome:
Glycine cleavage system (M00621)
Pyruvate oxidation, pyruvate => acetyl-CoA (M00307)
Lipoic acid biosynthesis, plants and bacteria, octanoyl-ACP => dihydrolipoyl-E2/H (M00881)
